MapMan bin: Lipid metabolism > fatty acid biosynthesis > fatty acid desaturation > electron supply
Species: Medicago truncatula
Database: MapMan bin assignment (PLAZA 5.0)
Identifier: 5.1.7.1
Parent bin: Lipid metabolism > fatty acid biosynthesis > fatty acid desaturation
Child terms with annotated genes: Lipid metabolism > fatty acid biosynthesis > fatty acid desaturation > electron supply > NADH:cytochrome-b5 reductase (CBR1) (4); Lipid metabolism > fatty acid biosynthesis > fatty acid desaturation > electron supply > cytochrome electron shuttle hemoprotein (Cyt-b5) (6)

Lipid metabolism > fatty acid biosynthesis > fatty acid desaturation > electron supply > NADH:cytochrome-b5 reductase (CBR1) (4):
Medtr3g079510 Medtr3g479590 Medtr7g087090 Medtr8g044160

Lipid metabolism > fatty acid biosynthesis > fatty acid desaturation > electron supply > cytochrome electron shuttle hemoprotein (Cyt-b5) (6):
Medtr7g117990 Medtr4g022350 Medtr5g045630 Medtr8g027080 Medtr3g092095 Medtr3g102780
